A KEGG organism pathway
Organism: Ferrimonas balearica (Prokaryotes > Bacteria > other Gammaproteobacteria > Ferrimonas)
Projected from a reference pathway through KEGG orthologs, so not all of it need apply to this organism.

Reactions:
- sn-Glycerol 3-phosphate => 1-Acyl-sn-glycerol 3-phosphate. sn-Glycerol 3-phosphate + Acyl-CoA <=> 1-Acyl-sn-glycerol 3-phosphate + CoA (R00851, EC 2.3.1.15). Catalysed by glycerol-3-phosphate O-acyltransferase: Fbal_0182.
- 1-Acyl-sn-glycerol 3-phosphate => Phosphatidate. Phosphatidate + CoA <=> 1-Acyl-sn-glycerol 3-phosphate + Acyl-CoA (R02241, EC 2.3.1.51). Catalysed by 1-acyl-sn-glycerol-3-phosphate acyltransferase: Fbal_3278.
- 1,2-Diacyl-sn-glycerol => Triacylglycerol. Triacylglycerol + CoA <=> 1,2-Diacyl-sn-glycerol + Acyl-CoA (R02251, EC 2.3.1.20). Catalysed by wax synthase / diacylglycerol O-acyltransferase: Fbal_0748.
- Glycerol => sn-Glycerol 3-phosphate. ATP + Glycerol <=> ADP + sn-Glycerol 3-phosphate (R00847, EC 2.7.1.30). Catalysed by glycerol kinase: Fbal_0047.
- Acyl phosphate + sn-Glycerol 3-phosphate => 1-Acyl-sn-glycerol 3-phosphate. Acyl phosphate + sn-Glycerol 3-phosphate <=> 1-Acyl-sn-glycerol 3-phosphate + Orthophosphate (R12241, EC 2.3.1.275). Catalysed by acyl phosphate:glycerol-3-phosphate acyltransferase: Fbal_3267.
- 1,2-Diacyl-sn-glycerol => Phosphatidate. ATP + 1,2-Diacyl-sn-glycerol <=> ADP + Phosphatidate (R02240, EC 2.7.1.107). Catalysed by diacylglycerol kinase (ATP): Fbal_0531.
- D-Glycerate => 2-Phospho-D-glycerate. D-Glycerate + ATP <=> 2-Phospho-D-glycerate + ADP (R08572, EC 2.7.1.165). Catalysed by glycerate 2-kinase: Fbal_1354.
- Acyl-[acyl-carrier protein] => Acyl phosphate. Acyl-[acyl-carrier protein] + Orthophosphate <=> Acyl phosphate + Acyl-carrier protein (R12240, EC 2.3.1.274). Catalysed by phosphate acyltransferase: Fbal_1394.

Name of this pathway: Glycerolipid metabolism - Ferrimonas balearica
KEGG pathway fbl00561
Class: Metabolism > Lipid metabolism
